Glutaminase liver isoform, mitochondrial (Glutaminase kidney isoform, mitochondrial, Gls, UniProt P13264)

Organism: Rattus norvegicus
EC: 3.5.1.2

Reactions catalysed:
L-Glutamine + Water => L-Glutamic acid + Ammonia
L-Glutamine => L-Glutamic acid + Ammonia

Function:
Catalyzes the first reaction in the primary pathway for the renal catabolism of glutamine. Plays a role in maintaining acid-base homeostasis. Regulates the levels of the neurotransmitter glutamate in the brain.